Mureine biosynthesis in Leeuwenhoekiella palythoae F5

Genome GCF_020310025.1 (Bacteroidota); 11 of 11 orthologous groups present.

- MurA, UDP-N-acetylglucosamine enolpyruvyl transferase (COG0766; EC 2.5.1.7): LDL79_RS01380 (WP_072984848.1, 437 aa)
  phosphoenolpyruvate + UDP-N-acetyl-alpha-D-glucosamine = UDP-N-acetyl-3-O-(1-carboxyvinyl)-alpha-D-glucosamine + phosphate
- MurB, UDP-N-acetylmuramate dehydrogenase (COG0812; 1.3.1.98): LDL79_RS04345 (WP_225599306.1, 338 aa)
  UDP-N-acetyl-alpha-D-muramate + NADP(+) = UDP-N-acetyl-3-O-(1-carboxyvinyl)-alpha-D-glucosamine + NADPH + H(+)
- MurC, UDP-N-acetylmuramate-alanine ligase (COG0773; EC 6.3.2.8): LDL79_RS04695 (WP_225599354.1, 449 aa), LDL79_RS11240 (WP_225597755.1, 452 aa)
  UDP-N-acetyl-alpha-D-muramate + L-alanine + ATP = UDP-N-acetyl-alpha-D-muramoyl-L-alanine + ADP + phosphate + H(+)
- MurD, UDP-N-acetylmuramoylalanine-D-glutamate ligase (COG0771; EC 6.3.2.9): LDL79_RS04710 (WP_225599356.1, 444 aa)
  UDP-N-acetyl-alpha-D-muramoyl-L-alanine + D-glutamate + ATP = UDP-N-acetyl-alpha-D-muramoyl-L-alanyl-D-glutamate + ADP + phosphate + H(+)
- MurE, UDP-N-acetylmuramyl tripeptide synthase (COG0769; EC 6.3.2.13): LDL79_RS04720 (WP_225599357.1, 487 aa)
  UDP-N-acetyl-alpha-D-muramoyl-L-alanyl-D-glutamate + meso-2,6-diaminopimelate + ATP = UDP-N-acetyl-alpha-D-muramoyl-L-alanyl-gamma-D-glutamyl-meso-2,6-diaminopimelate + ADP + phosphate + H(+)
- MurF, UDP-N-acetylmuramyl pentapeptide synthase (COG0770; EC 6.3.2.10): LDL79_RS11090 (WP_317197753.1, 439 aa)
  UDP-N-acetyl-alpha-D-muramoyl-L-alanyl-gamma-D-glutamyl-L-lysine + D-alanyl-D-alanine + ATP = UDP-N-acetyl-alpha-D-muramoyl-L-alanyl-gamma-D-glutamyl-L-lysyl-D-alanyl-D-alanine + ADP + phosphate + H(+)
- Rfe, UDP-N-acetylmuramyl pentapeptide phosphotransferase/UDP-N-acetylglucosamine-1-phosphate transferase (COG0472; EC 2.7.8.13): LDL79_RS04715 (WP_072983299.1, 410 aa), LDL79_RS12640 (WP_225597927.1, 336 aa)
  UDP-N-acetyl-alpha-D-muramoyl-L-alanyl-gamma-D-glutamyl-L-lysyl-D-alanyl-D-alanine + di-trans,octa-cis-undecaprenyl phosphate = Mur2Ac(oyl-L-Ala-gamma-D-Glu-L-Lys-D-Ala-D-Ala)-di-trans,octa-cis-undecaprenyl diphosphate + UMP
- MurG, UDP-N-acetylglucosamine:LPS N-acetylglucosamine transferase (COG0707; EC 2.4.1.227): LDL79_RS02780 (WP_167597773.1, 152 aa), LDL79_RS04700 (WP_225599355.1, 364 aa)
  Mur2Ac(oyl-L-Ala-gamma-D-Glu-L-Lys-D-Ala-D-Ala)-di-trans,octa-cis-undecaprenyl diphosphate + UDP-N-acetyl-alpha-D-glucosamine = beta-D-GlcNAc-(1->4)-Mur2Ac(oyl-L-Ala-gamma-D-Glu-L-Lys-D-Ala-D-Ala)-di-trans,octa-cis-undecaprenyl diphosphate + UDP + H(+)
- MurI, Glutamate racemase (COG0796; EC 5.1.1.3): LDL79_RS05175 (WP_225599424.1, 263 aa)
  L-glutamate = D-glutamate
- DdlA, D-alanine-D-alanine ligase (COG1181; EC 6.3.2.4): LDL79_RS02955 (WP_225599104.1, 330 aa)
  2 D-alanine + ATP = D-alanyl-D-alanine + ADP + phosphate + H(+)
- Alr, Alanine racemase (COG0787; EC 5.1.1.1): LDL79_RS07345 (WP_225599748.1, 365 aa)
  L-alanine = D-alanine
